Organism: Staphylospora marina SCSIO 07575, genome GCF_003856495.1 (Bacilli); 14 of 15 orthologous groups of one pathway present.

- AccA, Acetyl-CoA carboxylase alpha subunit (COG0825; EC 6.4.1.2): EG886_RS03930 (WP_124726921.1, 322 aa)
  hydrogencarbonate + acetyl-CoA + ATP = malonyl-CoA + ADP + phosphate + H(+)
- AccB, Biotin carboxyl carrier protein (COG0511): EG886_RS05560 (WP_124727208.1, 173 aa)
- AccC, Biotin carboxylase (COG0439; EC 6.3.4.14): EG886_RS07725 (WP_124727594.1, 410 aa), EG886_RS08580 (WP_124727752.1, 402 aa)
  N(6)-biotinyl-L-lysyl-[protein] + hydrogencarbonate + ATP = N(6)-carboxybiotinyl-L-lysyl-[protein] + ADP + phosphate + H(+)
- AccD, Acetyl-CoA carboxylase beta subunit (COG0777; EC 6.4.1.2): EG886_RS03925 (WP_124726920.1, 280 aa)
  hydrogencarbonate + acetyl-CoA + ATP = malonyl-CoA + ADP + phosphate + H(+)
- FabD, Malonyl CoA-acyl carrier protein transacylase (COG0331; EC 2.3.1.39): EG886_RS07935 (WP_124727635.1, 315 aa)
  holo-[ACP] + malonyl-CoA = malonyl-[ACP] + CoA
- FabH, 3-oxoacyl-[acyl-carrier-protein] synthase III (COG0332; EC 2.3.1.41;EC 2.3.1.180): EG886_RS03550 (WP_241154359.1, 332 aa), EG886_RS07940 (WP_124727636.1, 329 aa)
  a fatty acyl-[ACP] + malonyl-[ACP] + H(+) = a 3-oxoacyl-[ACP] + holo-[ACP] + CO2; malonyl-[ACP] + acetyl-CoA + H(+) = 3-oxobutanoyl-[ACP] + CO2 + CoA
- FabG, 3-oxoacyl-[acyl-carrier-protein] reductase (COG1028; EC 1.1.1.100): EG886_RS02515 (WP_124728628.1, 241 aa), EG886_RS04595 (WP_124727038.1, 362 aa), EG886_RS05365 (WP_124727170.1, 255 aa), EG886_RS07285 (WP_124727516.1, 250 aa), EG886_RS07605 (WP_241154285.1, 253 aa), EG886_RS07930 (WP_124727634.1, 247 aa), EG886_RS10115 (WP_241154308.1, 257 aa), EG886_RS11035 (WP_124728181.1, 255 aa)
  a (3R)-hydroxyacyl-[ACP] + NADP(+) = a 3-oxoacyl-[ACP] + NADPH + H(+)
- FabA, 3-hydroxymyristoyl/3-hydroxydecanoyl-[acyl carrier protein] dehydratase (COG0764; EC 4.2.1.59): EG886_RS12585 (WP_124728465.1, 141 aa)
  a (3R)-hydroxyacyl-[ACP] = a (2E)-enoyl-[ACP] + H2O
- FabB, 3-oxoacyl-[acyl-carrier-protein] synthase (COG0304; EC 2.3.1.41): EG886_RS07920 (WP_124727632.1, 414 aa), EG886_RS09805 (WP_124727971.1, 438 aa)
  a fatty acyl-[ACP] + malonyl-[ACP] + H(+) = a 3-oxoacyl-[ACP] + holo-[ACP] + CO2
- PaaJ, Acetyl-CoA acetyltransferase (COG0183; EC 2.3.1.9): EG886_RS03405 (WP_124726824.1, 403 aa), EG886_RS04315 (WP_124726985.1, 383 aa), EG886_RS11325 (WP_124728233.1, 393 aa), EG886_RS12980 (WP_124728537.1, 392 aa)
  2 acetyl-CoA = acetoacetyl-CoA + CoA
- FadB, 3-hydroxyacyl-CoA dehydrogenase (COG1250; EC 1.1.1.35): EG886_RS03395 (WP_241154357.1, 287 aa), EG886_RS03400 (WP_124726823.1, 240 aa), EG886_RS04310 (WP_124728656.1, 288 aa), EG886_RS06615 (WP_124728703.1, 283 aa), EG886_RS11330 (WP_241154451.1, 786 aa), EG886_RS12975 (WP_124728536.1, 285 aa)
  a (3S)-3-hydroxyacyl-CoA + NAD(+) = a 3-oxoacyl-CoA + NADH + H(+)
- CaiD, Enoyl-CoA hydratase/carnithine racemase (COG1024; EC 4.2.1.17;EC 4.2.1.149): EG886_RS08420 (WP_124727723.1, 258 aa), EG886_RS08445 (WP_164491739.1, 254 aa), EG886_RS10655 (WP_124728115.1, 264 aa), EG886_RS10660 (WP_124728116.1, 257 aa), EG886_RS11330 (WP_241154451.1, 786 aa), EG886_RS12400 (WP_124728430.1, 262 aa)
  (1) a 4-saturated-(3S)-3-hydroxyacyl-CoA = a (3E)-enoyl-CoA + H2O. (2) a (3S)-3-hydroxyacyl-CoA = a (2E)-enoyl-CoA + H2O; (R)-carnitinyl-CoA = crotonobetainyl-CoA + H2O
- CaiA, Acyl-CoA dehydrogenase (COG1960; EC 1.3.99.-): EG886_RS04305 (WP_124726984.1, 383 aa), EG886_RS08925 (WP_124727807.1, 379 aa), EG886_RS09530 (WP_124727922.1, 400 aa), EG886_RS11320 (WP_124728232.1, 592 aa), EG886_RS11465 (WP_124728258.1, 585 aa), EG886_RS12965 (WP_124728534.1, 380 aa), EG886_RS12970 (WP_124728535.1, 380 aa)
- AcpP, Acyl carrier protein (COG0236): EG886_RS07925 (WP_124727633.1, 78 aa), EG886_RS09550 (WP_124727926.1, 2029 aa)
Not found in this genome: FabI (COG0623)

Pathway or system: Fatty acids biosynthesis.
